Pathway: Tyrosine metabolism - Dyadobacter chenhuakuii
KEGG pathway dyc00350
Organism: Dyadobacter chenhuakuii (Prokaryotes > Bacteria > Bacteroidota > Dyadobacter)
The steps and any description are KEGG's general ones. This genome's genes are matched to them by orthology.
Class: Metabolism > Amino acid metabolism

Reactions:
  L-Tyrosine <=> 3-(4-Hydroxyphenyl)pyruvate. L-Tyrosine + 2-Oxoglutarate <=> 3-(4-Hydroxyphenyl)pyruvate + L-Glutamate (R00734, EC 2.6.1.1, 2.6.1.9). Catalysed by aspartate aminotransferase: NFI80_18890; histidinol-phosphate aminotransferase: hisC (NFI80_06935), NFI80_24325.
